DTDP-L-rhamnose biosynthesis in Caulobacter vibrioides NA1000

Class: Carbohydrate biosynthesis. Proteins placed by automatic annotation (unreviewed entries).

Member: dTDP-4-dehydrorhamnose 3,5-epimerase (EC 5.1.3.13). Genes: CCNA_03748 (A0A0H3CD10)
  dTDP-4-dehydro-6-deoxy-alpha-D-glucose = dTDP-4-dehydro-beta-L-rhamnose [RHEA:16969]
Member: dTDP-4-dehydrorhamnose reductase (EC 1.1.1.133). Genes: CCNA_01198 (A0A0H3C6R2), CCNA_03730 (A0A0H3CFS1)
  dTDP-beta-L-rhamnose + NADP(+) = dTDP-4-dehydro-beta-L-rhamnose + NADPH + H(+) [RHEA:21796]
